Organism: Accipiter nisus. Proteins placed by automatic annotation (unreviewed entries).

Sub-pathway: acetoacetate from (S)-3-hydroxy-3-methylglutaryl-CoA
Step 1 of 1: hydroxymethylglutaryl-CoA lyase (EC 4.1.3.4). Genes: ENSANIG00000011941.1 (A0A8B9NDL3), ENSANIG00000017454.1 (A0A8B9NQL6)
  (3S)-3-hydroxy-3-methylglutaryl-CoA = acetoacetate + acetyl-CoA [RHEA:24404]

Pathway: (S)-3-hydroxy-3-methylglutaryl-CoA degradation (metabolic intermediate metabolism) in Accipiter nisus.
